Histidine metabolism - Corynebacterium renale
KEGG pathway crl00340
Organism: Corynebacterium renale (Prokaryotes > Bacteria > Actinomycetota > Corynebacterium)
Projected from a reference pathway through KEGG orthologs, so not all of it need apply to this organism.
Class: Metabolism > Amino acid metabolism

[Histidine biosynthesis, PRPP => histidine (module M00026, complete in this genome)]
1) 5-Phospho-alpha-D-ribose 1-diphosphate <=> 1-(5-Phospho-D-ribosyl)-ATP. 1-(5-Phospho-D-ribosyl)-ATP + Diphosphate <=> ATP + 5-Phospho-alpha-D-ribose 1-diphosphate (R01071, EC 2.4.2.17). Catalysed by ATP phosphoribosyltransferase: hisG (NCTC7448_01922).
2) 1-(5-Phospho-D-ribosyl)-ATP => Phosphoribosyl-AMP. 1-(5-Phospho-D-ribosyl)-ATP + H2O <=> Phosphoribosyl-AMP + Diphosphate (R04035, EC 3.6.1.31). Catalysed by phosphoribosyl-ATP pyrophosphohydrolase: hisE (NCTC7448_01923).
3) Phosphoribosyl-AMP => 5-(5-Phospho-D-ribosylaminoformimino)-1-(5-phosphoribosyl)-imidazole-4-carboxamide. Phosphoribosyl-AMP + H2O <=> 5-(5-Phospho-D-ribosylaminoformimino)-1-(5-phosphoribosyl)-imidazole-4-carboxamide (R04037, EC 3.5.4.19). Catalysed by phosphoribosyl-AMP cyclohydrolase: hisI (NCTC7448_02184).
4) 5-(5-Phospho-D-ribosylaminoformimino)-1-(5-phosphoribosyl)-imidazole-4-carboxamide <=> N-(5'-Phospho-D-1'-ribulosylformimino)-5-amino-1-(5''-phospho-D-ribosyl)-4-imidazolecarboxamide (R04640, EC 5.3.1.16). Catalysed by phosphoribosyl isomerase A: priA_2 (NCTC7448_02187).
5) N-(5'-Phospho-D-1'-ribulosylformimino)-5-amino-1-(5''-phospho-D-ribosyl)-4-imidazolecarboxamide => D-erythro-1-(Imidazol-4-yl)glycerol 3-phosphate. N-(5'-Phospho-D-1'-ribulosylformimino)-5-amino-1-(5''-phospho-D-ribosyl)-4-imidazolecarboxamide + L-Glutamine <=> D-erythro-1-(Imidazol-4-yl)glycerol 3-phosphate + 1-(5'-Phosphoribosyl)-5-amino-4-imidazolecarboxamide + L-Glutamate (R04558, EC 4.3.2.10). Catalysed by imidazole glycerol-phosphate synthase subunit HisF: hisF (NCTC7448_02185); imidazole glycerol-phosphate synthase subunit HisH: hisH (NCTC7448_02188).
6) D-erythro-1-(Imidazol-4-yl)glycerol 3-phosphate => 3-(Imidazol-4-yl)-2-oxopropyl phosphate. D-erythro-1-(Imidazol-4-yl)glycerol 3-phosphate <=> 3-(Imidazol-4-yl)-2-oxopropyl phosphate + H2O (R03457, EC 4.2.1.19). Catalysed by imidazoleglycerol-phosphate dehydratase: hisB (NCTC7448_02191).
7) 3-(Imidazol-4-yl)-2-oxopropyl phosphate <=> L-Histidinol phosphate. L-Histidinol phosphate + 2-Oxoglutarate <=> 3-(Imidazol-4-yl)-2-oxopropyl phosphate + L-Glutamate (R03243, EC 2.6.1.9). Catalysed by histidinol-phosphate aminotransferase: pat (NCTC7448_00931), hisC (NCTC7448_02192).
8) L-Histidinol phosphate => L-Histidinol. L-Histidinol phosphate + H2O <=> L-Histidinol + Orthophosphate (R03013, EC 3.1.3.15). Catalysed by histidinol-phosphatase: hisN (NCTC7448_01432).
9) L-Histidinol => L-Histidinal. L-Histidinol + NAD+ <=> L-Histidinal + NADH + H+ (R03012, EC 1.1.1.23). Catalysed by histidinol dehydrogenase: hisD (NCTC7448_02193).
10) L-Histidinal => L-Histidine. L-Histidinal + H2O + NAD+ <=> L-Histidine + NADH + H+ (R01163, EC 1.1.1.23). Catalysed by histidinol dehydrogenase: hisD.

[Modules complete in this genome]
  Histidine biosynthesis, PRPP => histidine (M00026)
